# Drug metabolism - cytochrome P450 - Sardina pilchardus (sardine)
KEGG pathway spil00982
Organism: Sardina pilchardus (sardine) (Eukaryotes > Animals > Fishes > other Teleostei)
Derived from the reference map by orthology, which does not show that the pathway is active here.
Class: Metabolism > Xenobiotics biodegradation and metabolism

Reactions:
- Morphine (BAN) => Morphine-3-glucuronide. Morphine + UDP-glucuronate <=> Morphine-3-glucuronide + UDP (R08262, EC 2.4.1.17). Catalysed by glucuronosyltransferase: 134070301, 134077892, 134078272, 134078873, 134079003, ugt5d1 (134080152), ugt5g2 (134080819), 134088726, 134088727, 134094432, 134094436, 134094437, 134094594, 134095969, 134096272, 134096276, 134096277, 134097512.
- Morphine (BAN) => Morphine-6-glucuronide. Morphine + UDP-glucuronate <=> Morphine-6-glucuronide + UDP (R08263, EC 2.4.1.17). Catalysed by glucuronosyltransferase: 134070301, 134077892, 134078272, 134078873, 134079003, ugt5d1, ugt5g2, 134088726, 134088727, 134094432, 134094436, 134094437, 134094594, 134095969, 134096272, 134096276, 134096277, 134097512.
- Codeine (USP) => Codeine-6-glucuronide. UDP-glucuronate + Codeine <=> UDP + Codeine-6-glucuronide (R08261, EC 2.4.1.17). Catalysed by glucuronosyltransferase: 134070301, 134077892, 134078272, 134078873, 134079003, ugt5d1, ugt5g2, 134088726, 134088727, 134094432, 134094436, 134094437, 134094594, 134095969, 134096272, 134096276, 134096277, 134097512.
- Aldophosphamide => Alcophosphamide. Aldophosphamide + NADH + H+ <=> Alcophosphamide + NAD+ (R08281, EC 1.1.1.1). Catalysed by S-(hydroxymethyl)glutathione dehydrogenase / alcohol dehydrogenase: 134070926, 134095401, 134095759.
- Aldophosphamide => Carboxyphosphamide. Aldophosphamide + NAD+ + H2O <=> Carboxyphosphamide + NADH + H+ (R08282, EC 1.2.1.5). Catalysed by aldehyde dehydrogenase (NAD(P)+): aldh3b1 (134077501), aldh3b4 (134089550).
- Aldophosphamide => Carboxyphosphamide. Aldophosphamide + NADP+ + H2O <=> Carboxyphosphamide + NADPH + H+ (R08283, EC 1.2.1.5). Catalysed by aldehyde dehydrogenase (NAD(P)+): aldh3b1, aldh3b4.
- 2-Phenyl-1,3-propanediol monocarbamate => 3-Carbamoyl-2-phenylpropionaldehyde. 2-Phenyl-1,3-propanediol monocarbamate + NAD+ <=> 3-Carbamoyl-2-phenylpropionaldehyde + NADH + H+ (R08306, EC 1.1.1.1). Catalysed by S-(hydroxymethyl)glutathione dehydrogenase / alcohol dehydrogenase: 134070926, 134095401, 134095759.
- 3-Carbamoyl-2-phenylpropionaldehyde => 3-Carbamoyl-2-phenylpropionic acid. 3-Carbamoyl-2-phenylpropionaldehyde + NAD+ + H2O <=> 3-Carbamoyl-2-phenylpropionic acid + NADH + H+ (R08307, EC 1.2.1.5). Catalysed by aldehyde dehydrogenase (NAD(P)+): aldh3b1, aldh3b4.
- 4-Hydroxy-5-phenyltetrahydro-1,3-oxazin-2-one => 5-Phenyl-1,3-oxazinane-2,4-dione. 4-Hydroxy-5-phenyltetrahydro-1,3-oxazin-2-one + NAD+ <=> 5-Phenyl-1,3-oxazinane-2,4-dione + NADH + H+ (R08310, EC 1.1.1.1). Catalysed by S-(hydroxymethyl)glutathione dehydrogenase / alcohol dehydrogenase: 134070926, 134095401, 134095759.
- Didemethylcitalopram => Citalopram aldehyde. Didemethylcitalopram + H2O + Oxygen <=> Citalopram aldehyde + Ammonia + Hydrogen peroxide (R08348, EC 1.4.3.4). Catalysed by monoamine oxidase: maoa (134078379), si:ch211-127i16.2 (134101091).
- Citalopram aldehyde => Citalopram propionic acid. Citalopram aldehyde + H2O + Oxygen <=> Citalopram propionic acid + Hydrogen peroxide (R08349, EC 1.2.3.1). Catalysed by aldehyde oxidase: aox6 (134070820), aox5 (134070938).
- Demethylcitalopram => Citalopram aldehyde. Demethylcitalopram + Oxygen + H2O <=> Citalopram aldehyde + Methylamine + Hydrogen peroxide (R08347, EC 1.4.3.4). Catalysed by monoamine oxidase: maoa, si:ch211-127i16.2.
- Citalopram (USP/INN) => Citalopram aldehyde. Citalopram + Oxygen + H2O <=> Citalopram aldehyde + Dimethylamine + Hydrogen peroxide (R08346, EC 1.4.3.4). Catalysed by monoamine oxidase: maoa, si:ch211-127i16.2.
